N-glycan degradation in Ceraceosorus bombacis

Class: Glycan metabolism. Proteins placed by automatic annotation (unreviewed entries).

Other members. Genes: A0A0P1BEE9
